Fatty acid biosynthesis in Brevibacillus nitrificans

Class: Lipid metabolism. Proteins placed by automatic annotation (unreviewed entries).

Member: beta-ketoacyl-[acyl-carrier-protein] synthase III (EC 2.3.1.180); branched-chain beta-ketoacyl-[acyl-carrier-protein] synthase (EC 2.3.1.300). Genes: fabH (EDM59_17665, A0A3M8D875), fabH (EDM59_02695, A0A3M8DPE7)
  malonyl-[ACP] + acetyl-CoA + H(+) = 3-oxobutanoyl-[ACP] + CO2 + CoA [RHEA:12080]
  2-methylpropanoyl-CoA + malonyl-[ACP] + H(+) = 4-methyl-3-oxopentanoyl-[ACP] + CO2 + CoA [RHEA:42268]
  3-methylbutanoyl-CoA + malonyl-[ACP] + H(+) = 5-methyl-3-oxohexanoyl-[ACP] + CO2 + CoA [RHEA:42272]
  (2S)-2-methylbutanoyl-CoA + malonyl-[ACP] + H(+) = (4S)-4-methyl-3-oxohexanoyl-[ACP] + CO2 + CoA [RHEA:42276]
Member: 3-oxoacyl-[acyl-carrier-protein] reductase (EC 1.1.1.100). Genes: fabG (EDM59_02705, A0A3M8DKW2)
  a (3R)-hydroxyacyl-[ACP] + NADP(+) = a 3-oxoacyl-[ACP] + NADPH + H(+) [RHEA:17397]
Member: beta-ketoacyl-[acyl-carrier-protein] synthase I (EC 2.3.1.41); beta-ketoacyl-[acyl-carrier-protein] synthase II (EC 2.3.1.179). Genes: fabF (EDM59_24070, A0A3M8CYB4), fabF (EDM59_02715, A0A3M8DLU6)
  a fatty acyl-[ACP] + malonyl-[ACP] + H(+) = a 3-oxoacyl-[ACP] + holo-[ACP] + CO2 [RHEA:22836]
  (9Z)-hexadecenoyl-[ACP] + malonyl-[ACP] + H(+) = 3-oxo-(11Z)-octadecenoyl-[ACP] + holo-[ACP] + CO2 [RHEA:55040]
Other members. Genes: acpP (EDM59_02710, A0A3M8DJ42), accB (EDM59_06345, A0A3M8DMQ4), accB (EDM59_08470, A0A3M8DMV8)
